Organism: Oropetium thomaeum
Source: MapMan bin assignment (PLAZA 5.0)

TKL kinase superfamily (527):
Ot_Chr10_g16949, Ot_Chr10_g16982, Ot_Chr10_g17018, Ot_Chr10_g17092, Ot_Chr10_g18148, Ot_Chr10_g18152, Ot_Chr10_g18244, Ot_Chr10_g21834, Ot_Chr10_g21858, Ot_Chr10_g24062, Ot_Chr10_g26025, Ot_Chr10_gn30011, Ot_Chr10_gn30028, Ot_Chr10_gn30037, Ot_Chr10_gn30038, Ot_Chr10_gn30050, Ot_Chr10_gn30091, Ot_Chr10_gn30173, Ot_Chr10_gn30261, Ot_Chr10_gn30317, Ot_Chr1_g02544, Ot_Chr1_g02637, Ot_Chr1_g02716, Ot_Chr1_g02827, Ot_Chr1_g04177,
Ot_Chr1_g04438, Ot_Chr1_g04630, Ot_Chr1_g04667, Ot_Chr1_g04698, Ot_Chr1_g09203, Ot_Chr1_g11135, Ot_Chr1_g11190, Ot_Chr1_g11327, Ot_Chr1_g11408, Ot_Chr1_g14124, Ot_Chr1_g14172, Ot_Chr1_g14184, Ot_Chr1_g14305, Ot_Chr1_g14365, Ot_Chr1_g18307, Ot_Chr1_g18341, Ot_Chr1_g18343, Ot_Chr1_g18442, Ot_Chr1_g18464, Ot_Chr1_g18477, Ot_Chr1_g18908, Ot_Chr1_g18909, Ot_Chr1_g18925, Ot_Chr1_g19014, Ot_Chr1_g19016,
Ot_Chr1_g19157, Ot_Chr1_g19833, Ot_Chr1_g20033, Ot_Chr1_g20108, Ot_Chr1_g20976, Ot_Chr1_g21001, Ot_Chr1_g21128, Ot_Chr1_g21256, Ot_Chr1_g21615, Ot_Chr1_g21693, Ot_Chr1_g21698, Ot_Chr1_g22045, Ot_Chr1_g24889, Ot_Chr1_g24901, Ot_Chr1_g25727, Ot_Chr1_g25829, Ot_Chr1_g26395, Ot_Chr1_g26697, Ot_Chr1_gn30526, Ot_Chr1_gn30623, Ot_Chr1_gn30651, Ot_Chr1_gn30675, Ot_Chr1_gn30688, Ot_Chr1_gn30713, Ot_Chr1_gn30847,
Ot_Chr1_gn30848, Ot_Chr1_gn30935, Ot_Chr1_gn30944, Ot_Chr1_gn30946, Ot_Chr1_gn30948, Ot_Chr1_gn30949, Ot_Chr1_gn31034, Ot_Chr1_gn31046, Ot_Chr1_gn31047, Ot_Chr1_gn31049, Ot_Chr1_gn31133, Ot_Chr1_gn31224, Ot_Chr1_gn31245, Ot_Chr1_gn31250, Ot_Chr1_gn31264, Ot_Chr1_gn31272, Ot_Chr1_gn31273, Ot_Chr1_gn31280, Ot_Chr1_gn31305, Ot_Chr1_gn31333, Ot_Chr1_gn31339, Ot_Chr1_gn31383, Ot_Chr1_gn31384, Ot_Chr1_gn31412, Ot_Chr1_gn31417,
Ot_Chr1_gn31549, Ot_Chr1_gn31561, Ot_Chr1_gn31570, Ot_Chr1_gn31585, Ot_Chr1_gn31594, Ot_Chr1_gn31607, Ot_Chr1_gn31668, Ot_Chr1_gn31723, Ot_Chr1_gn31999, Ot_Chr2_g05621, Ot_Chr2_g05751, Ot_Chr2_g05873, Ot_Chr2_g05893, Ot_Chr2_g05950, Ot_Chr2_g06018, Ot_Chr2_g06095, Ot_Chr2_g06221, Ot_Chr2_g06322, Ot_Chr2_g06351, Ot_Chr2_g06380, Ot_Chr2_g06387, Ot_Chr2_g06498, Ot_Chr2_g06560, Ot_Chr2_g06575, Ot_Chr2_g10621,
Ot_Chr2_g10645, Ot_Chr2_g10658, Ot_Chr2_g10705, Ot_Chr2_g10715, Ot_Chr2_g10724, Ot_Chr2_g10793, Ot_Chr2_g10800, Ot_Chr2_g10809, Ot_Chr2_g10887, Ot_Chr2_g15666, Ot_Chr2_g15672, Ot_Chr2_g15763, Ot_Chr2_g15766, Ot_Chr2_g15801, Ot_Chr2_g15809, Ot_Chr2_g15819, Ot_Chr2_g15912, Ot_Chr2_g16090, Ot_Chr2_g16103, Ot_Chr2_g16112, Ot_Chr2_g17134, Ot_Chr2_g17208, Ot_Chr2_g17231, Ot_Chr2_g17267, Ot_Chr2_g17297,
Ot_Chr2_g17331, Ot_Chr2_g17557, Ot_Chr2_g17571, Ot_Chr2_g17574, Ot_Chr2_g17643, Ot_Chr2_g17684, Ot_Chr2_g23456, Ot_Chr2_g25302, Ot_Chr2_g27763, Ot_Chr2_gn32132, Ot_Chr2_gn32133, Ot_Chr2_gn32135, Ot_Chr2_gn32154, Ot_Chr2_gn32177, Ot_Chr2_gn32225, Ot_Chr2_gn32316, Ot_Chr2_gn32349, Ot_Chr2_gn32360, Ot_Chr2_gn32439, Ot_Chr2_gn32545, Ot_Chr2_gn32564, Ot_Chr2_gn32566, Ot_Chr2_gn32567, Ot_Chr2_gn32574, Ot_Chr2_gn32592,
Ot_Chr2_gn32594, Ot_Chr2_gn32704, Ot_Chr2_gn32706, Ot_Chr2_gn32738, Ot_Chr2_gn32796, Ot_Chr2_gn32826, Ot_Chr2_gn32835, Ot_Chr2_gn32841, Ot_Chr2_gn32844, Ot_Chr2_gn32941, Ot_Chr2_gn32945, Ot_Chr2_gn32994, Ot_Chr2_gn33040, Ot_Chr2_gn33064, Ot_Chr2_gn33088, Ot_Chr2_gn33130, Ot_Chr2_gn33315, Ot_Chr2_gn33456, Ot_Chr3_g06853, Ot_Chr3_g06880, Ot_Chr3_g06932, Ot_Chr3_g07046, Ot_Chr3_g07059, Ot_Chr3_g07061, Ot_Chr3_g07148,
Ot_Chr3_g07151, Ot_Chr3_g07234, Ot_Chr3_g07240, Ot_Chr3_g07395, Ot_Chr3_g09724, Ot_Chr3_g09749, Ot_Chr3_g09853, Ot_Chr3_g11539, Ot_Chr3_g11625, Ot_Chr3_g11630, Ot_Chr3_g11653, Ot_Chr3_g11654, Ot_Chr3_g11689, Ot_Chr3_g11820, Ot_Chr3_g11829, Ot_Chr3_g12432, Ot_Chr3_g12446, Ot_Chr3_g12453, Ot_Chr3_g12481, Ot_Chr3_g12496, Ot_Chr3_g12712, Ot_Chr3_g12740, Ot_Chr3_g12741, Ot_Chr3_g13000, Ot_Chr3_g13042,
Ot_Chr3_g13050, Ot_Chr3_g17807, Ot_Chr3_g17842, Ot_Chr3_g17965, Ot_Chr3_g18676, Ot_Chr3_g18688, Ot_Chr3_g18694, Ot_Chr3_g18711, Ot_Chr3_g18713, Ot_Chr3_g19403, Ot_Chr3_g19434, Ot_Chr3_g19575, Ot_Chr3_g19588, Ot_Chr3_g23903, Ot_Chr3_g23934, Ot_Chr3_g23964, Ot_Chr3_g25039, Ot_Chr3_g25040, Ot_Chr3_g25049, Ot_Chr3_g25061, Ot_Chr3_g25757, Ot_Chr3_g26323, Ot_Chr3_g28440, Ot_Chr3_gn33538, Ot_Chr3_gn33539,
Ot_Chr3_gn33546, Ot_Chr3_gn33591, Ot_Chr3_gn33598, Ot_Chr3_gn33653, Ot_Chr3_gn33766, Ot_Chr3_gn33864, Ot_Chr3_gn33870, Ot_Chr3_gn33979, Ot_Chr3_gn34056, Ot_Chr3_gn34070, Ot_Chr3_gn34180, Ot_Chr3_gn34226, Ot_Chr3_gn34238, Ot_Chr3_gn34277, Ot_Chr3_gn34336, Ot_Chr3_gn34368, Ot_Chr3_gn34420, Ot_Chr3_gn34538, Ot_Chr4_g00134, Ot_Chr4_g00144, Ot_Chr4_g00215, Ot_Chr4_g00543, Ot_Chr4_g00544, Ot_Chr4_g00567, Ot_Chr4_g00574,
Ot_Chr4_g00622, Ot_Chr4_g00659, Ot_Chr4_g00712, Ot_Chr4_g00870, Ot_Chr4_g00929, Ot_Chr4_g01022, Ot_Chr4_g01042, Ot_Chr4_g01164, Ot_Chr4_g01217, Ot_Chr4_g01239, Ot_Chr4_g07407, Ot_Chr4_g07542, Ot_Chr4_g07637, Ot_Chr4_g07832, Ot_Chr4_g07897, Ot_Chr4_g07987, Ot_Chr4_g08008, Ot_Chr4_g08398, Ot_Chr4_g08441, Ot_Chr4_g19766, Ot_Chr4_g22569, Ot_Chr4_g23671, Ot_Chr4_g23675, Ot_Chr4_g23701, Ot_Chr4_g24864,
Ot_Chr4_g24874, Ot_Chr4_g25122, Ot_Chr4_gn34838, Ot_Chr4_gn34866, Ot_Chr4_gn34902, Ot_Chr4_gn34962, Ot_Chr4_gn35019, Ot_Chr4_gn35022, Ot_Chr4_gn35108, Ot_Chr4_gn35113, Ot_Chr4_gn35125, Ot_Chr4_gn35159, Ot_Chr4_gn35164, Ot_Chr4_gn35165, Ot_Chr4_gn35225, Ot_Chr4_gn35238, Ot_Chr4_gn35278, Ot_Chr4_gn35283, Ot_Chr4_gn35312, Ot_Chr4_gn35320, Ot_Chr4_gn35321, Ot_Chr4_gn35332, Ot_Chr4_gn35339, Ot_Chr4_gn35384, Ot_Chr4_gn35391,
Ot_Chr4_gn35392, Ot_Chr4_gn35410, Ot_Chr4_gn35468, Ot_Chr4_gn35482, Ot_Chr5_g03082, Ot_Chr5_g03169, Ot_Chr5_g03214, Ot_Chr5_g03235, Ot_Chr5_g03350, Ot_Chr5_g03458, Ot_Chr5_g03557, Ot_Chr5_g03581, Ot_Chr5_g03726, Ot_Chr5_g03783, Ot_Chr5_g03909, Ot_Chr5_g04035, Ot_Chr5_g04823, Ot_Chr5_g04905, Ot_Chr5_g05053, Ot_Chr5_g05286, Ot_Chr5_g05288, Ot_Chr5_g05361, Ot_Chr5_g05383, Ot_Chr5_g05459, Ot_Chr5_g15200,
Ot_Chr5_g15351, Ot_Chr5_g15406, Ot_Chr5_g15429, Ot_Chr5_g26785, Ot_Chr5_gn35878, Ot_Chr5_gn35893, Ot_Chr5_gn35909, Ot_Chr5_gn36000, Ot_Chr5_gn36006, Ot_Chr5_gn36015, Ot_Chr5_gn36025, Ot_Chr5_gn36049, Ot_Chr5_gn36078, Ot_Chr5_gn36101, Ot_Chr5_gn36106, Ot_Chr5_gn36107, Ot_Chr5_gn36121, Ot_Chr5_gn36130, Ot_Chr5_gn36169, Ot_Chr5_gn36273, Ot_Chr5_gn36277, Ot_Chr5_gn36315, Ot_Chr5_gn36330, Ot_Chr5_gn36358, Ot_Chr5_gn36372,
Ot_Chr5_gn36374, Ot_Chr5_gn36375, Ot_Chr5_gn36512, Ot_Chr5_gn36605, Ot_Chr6_g01449, Ot_Chr6_g01479, Ot_Chr6_g01639, Ot_Chr6_g01655, Ot_Chr6_g01788, Ot_Chr6_g01790, Ot_Chr6_g01797, Ot_Chr6_g01798, Ot_Chr6_g01888, Ot_Chr6_g01918, Ot_Chr6_g01920, Ot_Chr6_g08599, Ot_Chr6_g08630, Ot_Chr6_g08942, Ot_Chr6_g08945, Ot_Chr6_g11947, Ot_Chr6_g12036, Ot_Chr6_g12073, Ot_Chr6_g12116, Ot_Chr6_g12147, Ot_Chr6_g12209,
Ot_Chr6_g12289, Ot_Chr6_g20789, Ot_Chr6_g20840, Ot_Chr6_g22697, Ot_Chr6_g23766, Ot_Chr6_g27418, Ot_Chr6_gn36679, Ot_Chr6_gn36711, Ot_Chr6_gn36713, Ot_Chr6_gn36769, Ot_Chr6_gn36839, Ot_Chr6_gn36847, Ot_Chr6_gn36874, Ot_Chr6_gn36889, Ot_Chr6_gn36920, Ot_Chr6_gn36925, Ot_Chr6_gn36934, Ot_Chr6_gn36965, Ot_Chr6_gn37050, Ot_Chr6_gn37051, Ot_Chr6_gn37054, Ot_Chr6_gn37075, Ot_Chr6_gn37091, Ot_Chr6_gn37092, Ot_Chr6_gn37095,
Ot_Chr6_gn37097, Ot_Chr6_gn37098, Ot_Chr6_gn37126, Ot_Chr6_gn37132, Ot_Chr6_gn37147, Ot_Chr6_gn37241, Ot_Chr6_gn37287, Ot_Chr6_gn37332, Ot_Chr6_gn37333, Ot_Chr7_g09486, Ot_Chr7_g09531, Ot_Chr7_g09552, Ot_Chr7_g10105, Ot_Chr7_g10453, Ot_Chr7_g10497, Ot_Chr7_g10560, Ot_Chr7_g13182, Ot_Chr7_g13305, Ot_Chr7_g13394, Ot_Chr7_g13530, Ot_Chr7_g13532, Ot_Chr7_g13589, Ot_Chr7_g13591, Ot_Chr7_g13604, Ot_Chr7_g16546,
Ot_Chr7_g16567, Ot_Chr7_g21960, Ot_Chr7_g22491, Ot_Chr7_g22529, Ot_Chr7_g22532, Ot_Chr7_gn37653, Ot_Chr7_gn37707, Ot_Chr7_gn37816, Ot_Chr7_gn37827, Ot_Chr7_gn37828, Ot_Chr7_gn37834, Ot_Chr7_gn37838, Ot_Chr7_gn37868, Ot_Chr7_gn37912, Ot_Chr7_gn37949, Ot_Chr7_gn37957, Ot_Chr7_gn37986, Ot_Chr7_gn37991, Ot_Chr7_gn38020, Ot_Chr7_gn38021, Ot_Chr7_gn38038, Ot_Chr7_gn38054, Ot_Chr7_gn38092, Ot_Chr7_gn38094, Ot_Chr7_gn38101,
Ot_Chr7_gn38107, Ot_Chr7_gn38108, Ot_Chr7_gn38110, Ot_Chr7_gn38111, Ot_Chr7_gn38112, Ot_Chr7_gn38128, Ot_Chr7_gn38232, Ot_Chr7_gn38377, Ot_Chr9_g02186, Ot_Chr9_g02203, Ot_Chr9_g02421, Ot_Chr9_g13693, Ot_Chr9_g13761, Ot_Chr9_g13816, Ot_Chr9_g13881, Ot_Chr9_g13946, Ot_Chr9_g13965, Ot_Chr9_g14643, Ot_Chr9_g14799, Ot_Chr9_g14800, Ot_Chr9_g20249, Ot_Chr9_g20279, Ot_Chr9_g20318, Ot_Chr9_g23236, Ot_Chr9_g23331,
Ot_Chr9_gn39362, Ot_Chr9_gn39395, Ot_Chr9_gn39439, Ot_Chr9_gn39446, Ot_Chr9_gn39480, Ot_Chr9_gn39481, Ot_Chr9_gn39521, Ot_Chr9_gn39561, Ot_Chr9_gn39562, Ot_Chr9_gn39684, Ot_Chr9_gn39698, Ot_Un117_gn40002, Ot_Un137_g04044, Ot_Un137_gn40190, Ot_Un199_gn40748, Ot_Un1_g16382, Ot_Un1_g16396, Ot_Un1_gn40758, Ot_Un2_gn40838, Ot_Un38_gn40860, Ot_Un49_gn40969, Ot_Un64_g27514, Ot_Un78_g23251, Ot_Un89_gn41138, Ot_Un91_g02128,
Ot_Un91_g02135, Ot_Un99_gn41187

Kinase (1):
Ot_Chr1_g20056

Kinase (2):
Ot_Chr2_gn32191, Ot_Chr7_gn37846

Bifunctional kinase and mRNA endoribonuclease (1):
Ot_Chr7_g13287

Kinase (4):
Ot_Chr1_g02617 Ot_Chr2_g28402 Ot_Chr2_gn32288 Ot_Chr2_gn33100

Kinase (6):
Ot_Chr10_g18193, Ot_Chr1_g02612, Ot_Chr3_g12887, Ot_Chr4_gn35546, Ot_Chr5_g04971, Ot_Chr7_gn37761

Kinase (1):
Ot_Chr3_g19477

Kinase (1):
Ot_Chr4_g08064

Kinase (4):
Ot_Chr2_g10854, Ot_Chr4_g22553, Ot_Chr3_g09722, Ot_Chr4_g00820

Kinase (1):
Ot_Chr1_g04509

Kinase (1):
Ot_Chr1_gn31393

STE kinase superfamily (40):
Ot_Chr10_g24975, Ot_Chr1_g04342, Ot_Chr1_g04466, Ot_Chr1_g11447, Ot_Chr1_g18380, Ot_Chr1_g19369, Ot_Chr1_g21163, Ot_Chr1_g21200, Ot_Chr1_g21637, Ot_Chr1_gn31129, Ot_Chr2_g05974, Ot_Chr2_g06272, Ot_Chr2_g17269, Ot_Chr2_g22141, Ot_Chr2_g23406, Ot_Chr2_g23435, Ot_Chr3_g19437, Ot_Chr4_g00557, Ot_Chr4_g00768, Ot_Chr4_g01009, Ot_Chr4_g07602, Ot_Chr4_g07664, Ot_Chr4_g08000, Ot_Chr4_g08071, Ot_Chr4_g21354,
Ot_Chr4_gn35810, Ot_Chr5_g04010, Ot_Chr5_g15273, Ot_Chr5_gn36458, Ot_Chr6_g01955, Ot_Chr6_g12351, Ot_Chr6_g20848, Ot_Chr7_g13425, Ot_Chr7_g16605, Ot_Chr7_g16670, Ot_Chr7_g22427, Ot_Chr7_g23037, Ot_Chr7_gn38409, Ot_Chr9_g02299, Ot_Un112_gn39998

Kinase (1):
Ot_Chr4_g07573

Atypical kinase (5):
Ot_Chr10_g26113, Ot_Chr2_g06608, Ot_Chr2_g06744, Ot_Chr2_gn32045, Ot_Chr4_g07658

Atypical kinase (14):
Ot_Chr1_g02543, Ot_Chr1_g04565, Ot_Chr1_g04643, Ot_Chr2_g16289, Ot_Chr2_gn32241, Ot_Chr3_g13119, Ot_Chr3_g22282, Ot_Chr4_g08113, Ot_Chr5_g05433, Ot_Chr6_g01833, Ot_Chr6_g01952, Ot_Chr7_g13235, Ot_Chr7_g16495, Ot_Chr7_g26423

Bifunctional cGMP-dependent kinase and phosphatase (1):
Ot_Chr1_g09594

Tyrosine phosphatase (PTP) superfamily (7):
Ot_Chr9_gn39473, Ot_Chr10_g26477, Ot_Chr2_g10820, Ot_Chr2_g10851, Ot_Chr2_gn32250, Ot_Chr2_g17182, Ot_Chr1_g04353

Serine/threonine phosphatase superfamily (101):
Ot_Chr10_g24051, Ot_Chr10_gn30031, Ot_Chr1_g02516, Ot_Chr1_g04530, Ot_Chr1_g11179, Ot_Chr1_g14355, Ot_Chr1_g18390, Ot_Chr1_g18451, Ot_Chr1_g18903, Ot_Chr1_g18938, Ot_Chr1_g19059, Ot_Chr1_g19390, Ot_Chr1_g19880, Ot_Chr1_g21004, Ot_Chr1_g21109, Ot_Chr1_g21753, Ot_Chr1_gn30687, Ot_Chr1_gn31600, Ot_Chr1_gn31606, Ot_Chr2_g05672, Ot_Chr2_g06133, Ot_Chr2_g06414, Ot_Chr2_g06505, Ot_Chr2_g16140, Ot_Chr2_g16259,
Ot_Chr2_g17533, Ot_Chr2_g17572, Ot_Chr2_g22176, Ot_Chr2_gn32242, Ot_Chr2_gn32580, Ot_Chr2_gn32896, Ot_Chr2_gn32940, Ot_Chr3_g07291, Ot_Chr3_g11530, Ot_Chr3_g11572, Ot_Chr3_g11731, Ot_Chr3_g12767, Ot_Chr3_g17954, Ot_Chr3_g19493, Ot_Chr3_g19567, Ot_Chr3_g22305, Ot_Chr3_g22926, Ot_Chr3_g25403, Ot_Chr3_g25778, Ot_Chr3_g27170, Ot_Chr3_gn33620, Ot_Chr3_gn33847, Ot_Chr4_g00192, Ot_Chr4_g00454, Ot_Chr4_g00823,
Ot_Chr4_g00874, Ot_Chr4_g01005, Ot_Chr4_g01073, Ot_Chr4_g07644, Ot_Chr4_g08190, Ot_Chr4_g08355, Ot_Chr4_g19667, Ot_Chr4_g19754, Ot_Chr4_g22680, Ot_Chr4_g23619, Ot_Chr4_g23707, Ot_Chr4_g25873, Ot_Chr4_gn34818, Ot_Chr4_gn35037, Ot_Chr4_gn35110, Ot_Chr4_gn35531, Ot_Chr5_g02927, Ot_Chr5_g03107, Ot_Chr5_g03712, Ot_Chr5_g03830, Ot_Chr5_g03951, Ot_Chr5_g04060, Ot_Chr5_g04899, Ot_Chr5_g05341, Ot_Chr5_g15310,
Ot_Chr5_g15510, Ot_Chr5_g27347, Ot_Chr5_gn36195, Ot_Chr5_gn36305, Ot_Chr5_gn36357, Ot_Chr6_g01491, Ot_Chr6_g01644, Ot_Chr6_g01945, Ot_Chr6_g08914, Ot_Chr6_g11936, Ot_Chr6_g20736, Ot_Chr6_g20755, Ot_Chr6_g22759, Ot_Chr6_g24286, Ot_Chr6_gn36737, Ot_Chr7_g10133, Ot_Chr7_g13460, Ot_Chr7_g16554, Ot_Chr7_g22511, Ot_Chr7_gn37606, Ot_Chr9_g14804, Ot_Chr9_g20282, Ot_Chr9_gn39514, Ot_Chr9_gn39654, Ot_Chr9_gn39675,
Ot_Un1_g16400

Aspartate phosphatase superfamily (18):
Ot_Chr1_g02859, Ot_Chr1_g04502, Ot_Chr2_gn32202, Ot_Chr3_g11686, Ot_Chr3_g11864, Ot_Chr3_g12597, Ot_Chr3_g12951, Ot_Chr3_g18787, Ot_Chr3_g19450, Ot_Chr3_gn33915, Ot_Chr3_gn34268, Ot_Chr4_g07604, Ot_Chr5_g03536, Ot_Chr5_g04841, Ot_Chr5_g05294, Ot_Chr5_gn36361, Ot_Chr6_g12177, Ot_Chr6_gn37228

Dual-specifity phosphatase families (7):
Ot_Chr9_g13801, Ot_Chr3_g22850, Ot_Chr5_g15340, Ot_Chr3_g22326, Ot_Chr2_g16176, Ot_Chr1_g19215, Ot_Chr2_g11023

CMGC kinase superfamily (71):
Ot_Chr10_g16933 Ot_Chr10_g26042 Ot_Chr10_gn30076 Ot_Chr10_gn30320 Ot_Chr1_g02476 Ot_Chr1_g02652 Ot_Chr1_g02681 Ot_Chr1_g14298 Ot_Chr1_g14349 Ot_Chr1_g19325 Ot_Chr1_g19335 Ot_Chr1_g20070 Ot_Chr1_g20189 Ot_Chr1_g21654 Ot_Chr1_g21697 Ot_Chr1_gn31244 Ot_Chr1_gn31407 Ot_Chr2_g06267 Ot_Chr2_g06361 Ot_Chr2_g06458 Ot_Chr2_g06756 Ot_Chr2_g10733 Ot_Chr2_g16192 Ot_Chr2_g16272 Ot_Chr2_g16329
Ot_Chr2_g17679 Ot_Chr2_g22114 Ot_Chr3_g09757 Ot_Chr3_g09830 Ot_Chr3_g11687 Ot_Chr3_g11809 Ot_Chr3_g11863 Ot_Chr3_g17937 Ot_Chr3_g17967 Ot_Chr3_g18784 Ot_Chr3_gn33604 Ot_Chr3_gn33817 Ot_Chr3_gn33916 Ot_Chr3_gn34275 Ot_Chr3_gn34301 Ot_Chr4_g07561 Ot_Chr4_g07648 Ot_Chr4_g07655 Ot_Chr4_g07971 Ot_Chr4_g21382 Ot_Chr4_g25856 Ot_Chr4_g25886 Ot_Chr4_gn34989 Ot_Chr4_gn35071 Ot_Chr5_g03339
Ot_Chr5_g03747 Ot_Chr5_g03790 Ot_Chr5_g03996 Ot_Chr5_g05187 Ot_Chr5_g05204 Ot_Chr5_g27088 Ot_Chr5_g27345 Ot_Chr5_gn36081 Ot_Chr5_gn36092 Ot_Chr6_g11957 Ot_Chr6_g12257 Ot_Chr6_gn37022 Ot_Chr7_g10276 Ot_Chr7_g13296 Ot_Chr7_g13379 Ot_Chr7_g16735 Ot_Chr7_gn37869 Ot_Chr9_g13715 Ot_Chr9_g14807 Ot_Chr9_gn39356 Ot_Chr9_gn39576

CK kinase superfamily (15):
Ot_Chr10_g26044, Ot_Chr1_g02795, Ot_Chr1_g09592, Ot_Chr1_g19882, Ot_Chr1_gn30616, Ot_Chr3_g12467, Ot_Chr3_gn33932, Ot_Chr3_gn34217, Ot_Chr3_gn34400, Ot_Chr3_gn34478, Ot_Chr5_g03197, Ot_Chr5_g04071, Ot_Chr6_gn36897, Ot_Chr7_g09551, Ot_Un141_g04590

CAMK kinase superfamily (90):
Ot_Chr10_g16955, Ot_Chr10_g18121, Ot_Chr10_g28159, Ot_Chr1_g02804, Ot_Chr1_g14239, Ot_Chr1_g14399, Ot_Chr1_g20068, Ot_Chr1_g21107, Ot_Chr1_g24910, Ot_Chr1_g26399, Ot_Chr1_gn30497, Ot_Chr1_gn30668, Ot_Chr1_gn31098, Ot_Chr2_g05634, Ot_Chr2_g10679, Ot_Chr2_g10842, Ot_Chr2_g11024, Ot_Chr2_g17492, Ot_Chr2_g24758, Ot_Chr2_gn32762, Ot_Chr3_g07002, Ot_Chr3_g09016, Ot_Chr3_g11845, Ot_Chr3_g12389, Ot_Chr3_g12582,
Ot_Chr3_g17932, Ot_Chr3_g18726, Ot_Chr3_g19516, Ot_Chr3_g19547, Ot_Chr3_g22943, Ot_Chr3_g25041, Ot_Chr3_g27654, Ot_Chr3_gn34181, Ot_Chr3_gn34257, Ot_Chr3_gn34311, Ot_Chr3_gn34351, Ot_Chr4_g00987, Ot_Chr4_g01152, Ot_Chr4_g01156, Ot_Chr4_g07667, Ot_Chr4_g07809, Ot_Chr4_g07812, Ot_Chr4_g08162, Ot_Chr4_g08475, Ot_Chr4_g19648, Ot_Chr4_g22591, Ot_Chr4_g23591, Ot_Chr4_g26751, Ot_Chr4_g26769, Ot_Chr4_gn34923,
Ot_Chr4_gn35012, Ot_Chr4_gn35474, Ot_Chr5_g03322, Ot_Chr5_g03381, Ot_Chr5_g03644, Ot_Chr5_g05013, Ot_Chr5_gn35920, Ot_Chr5_gn36014, Ot_Chr5_gn36082, Ot_Chr5_gn36114, Ot_Chr5_gn36120, Ot_Chr5_gn36157, Ot_Chr5_gn36207, Ot_Chr6_g01370, Ot_Chr6_g01493, Ot_Chr6_g08729, Ot_Chr6_g08820, Ot_Chr6_g12115, Ot_Chr6_gn36776, Ot_Chr7_g10153, Ot_Chr7_g10212, Ot_Chr7_g10394, Ot_Chr7_g10422, Ot_Chr7_g13457, Ot_Chr7_g27045,
Ot_Chr7_g28145, Ot_Chr7_gn37752, Ot_Chr7_gn37807, Ot_Chr7_gn37936, Ot_Chr7_gn37944, Ot_Chr7_gn37960, Ot_Chr7_gn37973, Ot_Chr7_gn38040, Ot_Chr7_gn38252, Ot_Chr9_g02213, Ot_Chr9_g14622, Ot_Un140_g27971, Ot_Un140_gn40207, Ot_Un1_gn40774, Ot_Un62_gn41069

AGC kinase superfamily (25):
Ot_Chr4_g08012, Ot_Chr5_gn36340, Ot_Chr7_g10193, Ot_Chr6_gn36743, Ot_Chr6_g08955, Ot_Chr6_g11950, Ot_Chr2_g05521, Ot_Chr2_g22227, Ot_Chr4_g01242, Ot_Chr1_g19191, Ot_Chr3_gn33971, Ot_Chr1_g19883, Ot_Chr2_g05582, Ot_Chr5_g03510, Ot_Chr10_g18285, Ot_Chr9_gn39401, Ot_Chr1_g09205, Ot_Chr3_g12935, Ot_Chr5_gn36387, Ot_Chr3_g07347, Ot_Chr6_g12281, Ot_Chr9_g20326, Ot_Chr7_gn38124, Ot_Chr10_gn30015, Ot_Chr1_g20053

Kinase (2):
Ot_Chr4_g07670, Ot_Chr3_g07366

Kinase (1):
Ot_Chr7_g13430

Kinase (1):
Ot_Chr1_gn30666

MapMan bin: Protein modification > phosphorylation
Identifier: 18.4
Parent bin: Protein modification
Child terms with annotated genes: Protein modification > phosphorylation > TKL protein kinase superfamily (527); Protein modification > phosphorylation > protein kinase (CDC7) (1); Protein modification > phosphorylation > protein kinase (Haspin) (2); Protein modification > phosphorylation > bifunctional protein kinase and mRNA endoribonuclease (IRE) (1); Protein modification > phosphorylation > protein kinase (NAK) (4); Protein modification > phosphorylation > protein kinase (NEK) (6); Protein modification > phosphorylation > protein kinase (SCY1) (1); Protein modification > phosphorylation > protein kinase (TTK) (1); Protein modification > phosphorylation > protein kinase (ULK) (4); Protein modification > phosphorylation > protein kinase (VPS15) (1); Protein modification > phosphorylation > protein kinase (WEE) (1); Protein modification > phosphorylation > STE protein kinase superfamily (40); Protein modification > phosphorylation > protein kinase (TLK) (1); Protein modification > phosphorylation > atypical protein kinase (RIO) (5); Protein modification > phosphorylation > atypical protein kinase (ABC1) (14); Protein modification > phosphorylation > bifunctional cGMP-dependent protein kinase and phosphatase (PKG) (1); Protein modification > phosphorylation > protein tyrosine phosphatase (PTP) superfamily (7); Protein modification > phosphorylation > protein serine/threonine phosphatase superfamily (101); Protein modification > phosphorylation > protein aspartate phosphatase superfamily (18); Protein modification > phosphorylation > protein dual-specifity phosphatase families (7); Protein modification > phosphorylation > CMGC protein kinase superfamily (71); Protein modification > phosphorylation > CK protein kinase superfamily (15); Protein modification > phosphorylation > CAMK protein kinase superfamily (90); Protein modification > phosphorylation > AGC protein kinase superfamily (25); Protein modification > phosphorylation > protein kinase (Aurora) (2); Protein modification > phosphorylation > protein kinase (BUB) (1); Protein modification > phosphorylation > protein kinase (BUD32) (1)
